Base excision repair - Thauera sinica
KEGG pathway thk03410
Organism: Thauera sinica (Prokaryotes > Bacteria > Betaproteobacteria > Thauera)
Projected from a reference pathway through KEGG orthologs, so not all of it need apply to this organism.
Class: Genetic Information Processing > Replication and repair

Genes
  nth (CCZ27_12455): endonuclease III [K10773; EC 3.2.2.-, 4.2.99.18]
  CCZ27_19850: single-stranded DNA-binding protein [K10800; EC 3.2.2.-]
  mutY (CCZ27_18020): A/G-specific adenine glycosylase [K03575; EC 3.2.2.31]
  CCZ27_00290: DNA-formamidopyrimidine glycosylase [K10563; EC 3.2.2.23, 4.2.99.18]
  CCZ27_09265: DNA-3-methyladenine glycosylase 2 [K13529; EC 3.2.2.21]
  CCZ27_07745: DNA-3-methyladenine glycosylase I [K01246; EC 3.2.2.20]
  CCZ27_09845: uracil-DNA glycosylase [K21929; EC 3.2.2.27]
  xth (CCZ27_13960): exodeoxyribonuclease III [K01142; EC 3.1.11.2]
  xth (CCZ27_16975): exodeoxyribonuclease III [K01142; EC 3.1.11.2]
  CCZ27_21885: DNA polymerase I [K02335; EC 2.7.7.7]
  recJ (CCZ27_11365): single-stranded-DNA-specific exonuclease RecJ [K07462; EC 3.1.-.-]
  ligA (CCZ27_08490): DNA ligase (NAD(+)) LigA [K01972; EC 6.5.1.2]
